DNA damage response > DNA damage sensing and signalling > DNA damage checkpoint activation > 9-1-1 DNA damage sensor complex
Brassica napus, MapMan bin assignment (PLAZA 5.0)

Identifier: 14.1.3.2
Parent bin: DNA damage response > DNA damage sensing and signalling > DNA damage checkpoint activation
Child terms with annotated genes: DNA damage response > DNA damage sensing and signalling > DNA damage checkpoint activation > 9-1-1 DNA damage sensor complex > component RAD9 (1); DNA damage response > DNA damage sensing and signalling > DNA damage checkpoint activation > 9-1-1 DNA damage sensor complex > component RAD1-LIKE (2); DNA damage response > DNA damage sensing and signalling > DNA damage checkpoint activation > 9-1-1 DNA damage sensor complex > component HUS1 (2)

DNA damage response > DNA damage sensing and signalling > DNA damage checkpoint activation > 9-1-1 DNA damage sensor complex > component RAD9 (1):
C05p61750

DNA damage response > DNA damage sensing and signalling > DNA damage checkpoint activation > 9-1-1 DNA damage sensor complex > component RAD1-LIKE (2):
A03p50690, C07p49120

DNA damage response > DNA damage sensing and signalling > DNA damage checkpoint activation > 9-1-1 DNA damage sensor complex > component HUS1 (2):
A05p18940, C06p14060
